Organism: Grantiella picta. Proteins placed by automatic annotation (unreviewed entries).

Member: gluconokinase (EC 2.7.1.12). Genes: Idnk (GRAPIC_R01304, A0A7K6EQD0)
  D-gluconate + ATP = 6-phospho-D-gluconate + ADP + H(+) [RHEA:19433]

Pathway: D-gluconate degradation (carbohydrate acid metabolism) in Grantiella picta.
